Organism: Acanthochromis polyacanthus. Proteins placed by automatic annotation (unreviewed entries).

Member: phosphoenolpyruvate carboxykinase (GTP) (EC 4.1.1.32). Genes: ENSAPOG00000019977.1 (A0A3Q1FK70)
  oxaloacetate + GTP = phosphoenolpyruvate + GDP + CO2 [RHEA:10388]
  L-seryl-[protein] + GTP = O-phospho-L-seryl-[protein] + GDP + H(+) [RHEA:64020]
Member: fructose-bisphosphatase (EC 3.1.3.11). Genes: ENSAPOG00000003160.1 (A0A3Q1EDZ4), ENSAPOG00000002366.1 (A0A3Q1G1H6), ENSAPOG00000002388.1 (A0A3Q1G1J4)
  beta-D-fructose 1,6-bisphosphate + H2O = beta-D-fructose 6-phosphate + phosphate [RHEA:11064]
Member: glucose-6-phosphatase (EC 3.1.3.9). Genes: ENSAPOG00000004330.1 (A0A3Q1EID9)
  D-glucose 6-phosphate + H2O = D-glucose + phosphate [RHEA:16689]
Member: triose-phosphate isomerase (EC 5.3.1.1); methylglyoxal synthase (EC 4.2.3.3). Genes: ENSAPOG00000013800.1 (A0A3Q1F0Y5), ENSAPOG00000019375.1 (A0A3Q1FIP2)
  D-glyceraldehyde 3-phosphate = dihydroxyacetone phosphate [RHEA:18585]
  dihydroxyacetone phosphate = methylglyoxal + phosphate [RHEA:17937]
Member: pyruvate carboxylase (EC 6.4.1.1). Genes: ENSAPOG00000023217.1 (A0A3Q1GTK0)
  hydrogencarbonate + pyruvate + ATP = oxaloacetate + ADP + phosphate + H(+) [RHEA:20844]
Other members. Genes: ENSAPOG00000005182.1 (A0A3Q1EK52), ENSAPOG00000007873.1 (A0A3Q1EQ94), ENSAPOG00000000393.1 (A0A3Q1F605), ENSAPOG00000004366.1 (A0A3Q1F6L0)

Pathway: gluconeogenesis (carbohydrate biosynthesis) in Acanthochromis polyacanthus.
